Folate biosynthesis in unclassified Muribaculaceae (metagenomic species pangenome msp_0614)
Subsystem of Gut microbiome atlas model msp_0614, a genome-scale metabolic model of unclassified Muribaculaceae (metagenomic species pangenome msp_0614). It holds 11 reactions.
The model file names no subsystems; reactions are grouped by the subsystem or pathway that their identifiers have in BiGG, VMH, KEGG or MetaCyc, so a group may be only a fragment of its pathway.

reaction | equation | compartment | EC | gene rule | PMID
rxn00302: GTP 7,8-8,9-dihydrolase | H2O + GTP → Formamidopyrimidine nucleoside triphosphate | cytosol | 3.5.4.16 | - | -
rxn03419: Formamidopyrimidine nucleoside triphosphate 7,8-8,9-dihydrolase | H2O + Formamidopyrimidine nucleoside triphosphate ⇌ Formate + H+ + 2,5-Diaminopyrimidine nucleoside triphosphate | cytosol | 3.5.4.16 | - | -
rxn03421: GTP 7,8-8,9-dihydrolase | 2,5-Diaminopyrimidine nucleoside triphosphate ⇌ 2,5-Diamino-6-(5'-triphosphoryl-3',4'-trihydroxy-2'-oxopentyl)- amino-4-oxopyrimidine | cytosol | 3.5.4.16, 6.-.-.- | - | -
rxn03174: 2-Amino-4-hydroxy-6-(erythro-1,2,3-trihydroxypropyl) | 2,5-Diamino-6-(5'-triphosphoryl-3',4'-trihydroxy-2'-oxopentyl)- amino-4-oxopyrimidine → H2O + 7,8-Dihydroneopterin 3'-triphosphate | cytosol | 3.5.4.16 | - | -
rxn03167: 2-Amino-4-hydroxy-6-(erythro-1,2,3-trihydroxypropyl) | 3 H2O + 7,8-Dihydroneopterin 3'-triphosphate → 3 Phosphate + 3 H+ + Dihydroneopterin | cytosol | 3.1.3.1 | - | -
rxn02504: 2-Amino-4-hydroxy-6-(D-erythro-1,2,3-trihydroxypropyl)-7,8- | Dihydroneopterin ⇌ Glycolaldehyde + 6-hydroxymethyl dihydropterin | cytosol | 4.1.2.25 | - | -
rxn02200: 2-Amino-4-hydroxy-6-hydroxymethyl-7,8-dihydropteridine:4- | ABEE + 6-hydroxymethyl dihydropterin → H2O + Dihydropteroate | cytosol | 2.5.1.15 | - | -
rxn01603: 7,8-dihydropteroate:L-glutamate ligase (ADP-forming) | ATP + L-Glutamate + Dihydropteroate → ADP + Phosphate + H+ + Dihydrofolate | cytosol | 6.3.2.12, 6.3.2.17 | - | -
rxn02503: ATP:2-amino-4-hydroxy-6-hydroxymethyl-7,8-dihydropteridine | ATP + 6-hydroxymethyl dihydropterin → AMP + 2-Amino-4-hydroxy-6-hydroxymethyl-7-8-dihydropteridinediphosphate | cytosol | 2.7.6.3 | - | -
rxn02201: 2-Amino-4-hydroxy-6-hydroxymethyl-7,8-dihydropteridine- | ABEE + 2-Amino-4-hydroxy-6-hydroxymethyl-7-8-dihydropteridinediphosphate → PPi + Dihydropteroate | cytosol | 2.5.1.15 | - | -
rxn00689: Tetrahydrofolate:L-glutamate gamma-ligase (ADP-forming) | ATP + L-Glutamate + Tetrahydrofolate → ADP + Phosphate + H+ + THF-L-glutamate | cytosol | 6.3.2.17 | - | -